Lipoprotein biosynthesis (signal peptide cleavage) in Leptospirillum ferriphilum YSK

Class: Protein modification. Proteins placed by automatic annotation (unreviewed entries).

Other members. Genes: lspA (Y981_12715, A0A059XRV2)
